Organism: Opisthorchis felineus. Proteins placed by automatic annotation (unreviewed entries).

Other members. Genes: CRM22_004487 (A0A4S2LVX4)

Pathway: glycerolipid metabolism (lipid metabolism) in Opisthorchis felineus.
